Pyrimidine metabolism in Gardnerella kenyensis
Subsystem of 2026100.4 (emmamglass/bacterialvaginosis_interactions), a genome-scale metabolic model of Gardnerella kenyensis. It holds 32 reactions and 36 genes.
The model file names no subsystems; reactions are grouped by the subsystem or pathway that their identifiers have in BiGG, VMH, KEGG or MetaCyc, so a group may be only a fragment of its pathway.
The model names genes by KEGG entries, such as gva:HMPREF0424_0921. These are probably homologs, not this organism's own genes.

- PPi + Orotidylic acid + H+ ⇌ PRPP + Orotate in the cytosol. OPRT (EC 2.4.2.10), encoded by gva:HMPREF0424_0921 or bang:BBAG_0084.
- Uracil + PRPP → PPi + H+ + UMP in the cytosol. UMP diphosphorylase (EC 2.4.2.9), encoded by gva:HMPREF0424_0079.
- UMP + H2O → Uridine + Phosphate in the cytosol. Rxnqt-4150 (EC 3.1.3.5), encoded by bih:BIP78_1623.
- ATP + H+ + UMP ⇌ ADP + UDP in the cytosol. Ump Kinase (EC 2.7.4.14, 2.7.4.22, 2.7.4.4), encoded by gvg:HMPREF0421_20809 or oek:FFI11_013145.
- Chinone + S-Dihydroorotate ⇌ Quinol + Orotate in the cytosol. (S)-dihydroorotate:quinone oxidoreductase (EC 1.3.5.2), encoded by gva:HMPREF0424_0305.
- NAD + S-Dihydroorotate ⇌ NADH + H+ + Orotate in the cytosol. (S)-Dihydroorotate:Nad+ Oxidoreductase (EC 1.3.1.14, 1.3.3.2), encoded by gva:HMPREF0424_0923 or tsu:Tresu_2513.
- dCTP + H2O + H+ ⇌ dUTP + NH3 in the cytosol. Dctp Deaminase (EC 3.5.4.13), encoded by gva:HMPREF0424_1348.
- H2O + dUTP → PPi + 2 H+ + dUMP in the cytosol. Dutp Pyrophosphatase (EC 3.6.1.19, 3.6.1.23), encoded by cst:CLOST_0588 or gva:HMPREF0424_0340 or gva:HMPREF0424_0703.
- dUMP + H2O → Deoxyuridine + Phosphate in the cytosol. 5'-Nucleotidase (Dump) (EC 3.1.3.5), encoded by bih:BIP78_1623.
- 5-10-Methylenetetrahydrofolate + dUMP → dTMP + Dihydrofolate in the cytosol. 5,10-Methylenetetrahydrofolate:dUMP C-methyltransferase (EC 2.1.1.45), encoded by gva:HMPREF0424_0404.
- dTMP + H2O → Thymidine + Phosphate in the cytosol. 5'-nucleotidase (dTMP) (EC 3.1.3.35, 3.1.3.5), encoded by bih:BIP78_1623.
- ATP + H+ + dTMP ⇌ dTDP + ADP in the cytosol. Thymidylate Kinase (EC 2.7.4.12, 2.7.4.13, 2.7.4.9), encoded by gva:HMPREF0424_1272.
- ATP + dTDP ⇌ TTP + ADP in the cytosol. Atp:Dtdp Phosphotransferase (EC 2.7.4.6), no gene assigned.
- ATP + H+ + dUMP ⇌ ADP + dUDP in the cytosol. ATP:dUMP phosphotransferase (EC 2.7.4.4, 2.7.4.9), encoded by gva:HMPREF0424_1272.
- trdrd + UDP ⇌ dUDP + trdox + H2O in the cytosol. 2'-Deoxyuridine 5'-diphosphate:oxidized-thioredoxin (EC 1.17.4.1), encoded by jpo:G7058_09485 or gvg:HMPREF0421_21333 or gvg:HMPREF0421_21332 or naa:Nps_03390 or gva:HMPREF0424_0177.
- ATP + dUDP ⇌ ADP + dUTP in the cytosol. Atp:Dudp Phosphotransferase (EC 2.7.4.6), no gene assigned.
- CDP + trdrd ⇌ dCDP + H2O + trdox in the cytosol. 2'-Deoxycytidine diphosphate:oxidized-thioredoxin 2'-oxidoreductase (EC 1.17.4.1), encoded by jpo:G7058_09485 or gvg:HMPREF0421_21333 or gvg:HMPREF0421_21332 or naa:Nps_03390 or gva:HMPREF0424_0177.
- ATP + H+ + dCMP ⇌ ADP + dCDP in the cytosol. Cytidylate Kinase (EC 2.7.4.14, 2.7.4.25), encoded by oek:FFI11_013145.
- NADPH + H+ + trdox ⇌ NADP + trdrd in the cytosol. Thioredoxin Reductase (Nadph) (EC 1.6.4.5, 1.8.1.9), encoded by myv:G155_14230 or ffa:FFWV33_10370 or gva:HMPREF0424_0054 or lbm:DS830_04655.
- dCMP + H2O → Deoxycytidine + Phosphate in the cytosol. 5'-Nucleotidase (Dcmp) (EC 3.1.3.-, 3.1.3.5), encoded by bih:BIP78_1623.
- H2O + CMP → Cytidine + Phosphate in the cytosol. Cytidine-5'-Monophosphate Phosphohydrolase (EC 3.1.3.5, 3.1.3.91), encoded by bih:BIP78_1623.
- Pseudouridine + ATP ⇌ Pseudouridine 5'-phosphate + ADP + H+ in the cytosol. ATP:pseudouridine 5'-phosphotransferase (EC 2.7.1.83), encoded by gva:HMPREF0424_0317.
- UppppU + H2O → UTP + H+ + UMP in the cytosol. P1,P4-Bis(5'-Uridyl)-Tetraphosphate Uridylohydrolase (EC 3.6.1.17), encoded by pas:Pars_2202 or tth:TT_C1859.
- CTP + H2O + H+ ⇌ NH3 + UTP in the cytosol. CTP aminohydrolase (EC 3.5.4.13), encoded by gva:HMPREF0424_1348.
- H2O + ATP + L-Glutamine + UTP → ADP + Phosphate + L-Glutamate + CTP + 2 H+ in the cytosol. CTP synthase (EC 6.3.4.2), encoded by gva:HMPREF0424_0382.
- ATP + NH3 + UTP → ADP + Phosphate + CTP + 2 H+ in the cytosol. Utp:Ammonia Ligase (Adp-Forming) (EC 6.3.4.2), encoded by gva:HMPREF0424_0382.
- H2O + 2 ATP + L-Glutamine + H2CO3 → Carbamoylphosphate + 2 ADP + Phosphate + L-Glutamate + 2 H+ in the cytosol. CARBPSYN-RXN (EC 6.3.5.5), encoded by gva:HMPREF0424_0918 or haxi:HAALTHF_04080n or gva:HMPREF0424_0917.
- L-Aspartate + Carbamoylphosphate → Phosphate + H+ + N-Carbamoyl-L-aspartate in the cytosol. ASPCARBTRANS-RXN (EC 2.1.3.2), encoded by gva:HMPREF0424_0927.
- N-Carbamoyl-L-aspartate + H+ ⇌ S-Dihydroorotate + H2O in the cytosol. Dihydroorotase (EC 3.5.2.3), encoded by gva:HMPREF0424_0926.
- H2O + CMP ⇌ Cytosine + alpha-D-Ribose 5-phosphate in the cytosol. Cytidine-5'-Monophosphate Phosphoribohydrolase (EC 3.2.2.10), encoded by xpo:XPG1_2741.
- ATP + CMP + H+ ⇌ ADP + CDP in the cytosol. Cytidylate Kinase (EC 2.7.4.14, 2.7.4.25), encoded by oek:FFI11_013145.
- H+ + Orotidylic acid → CO2 + UMP in the cytosol. ODCase (EC 4.1.1.23), encoded by gva:HMPREF0424_0925 or gva:HMPREF0424_0916.